# KEGG_INOSITOL_OXYGENASE

Organism: Populus trichocarpa
Source: PlantGSEA

inositol oxygenase

Genes (3):
Potri.008G144500 Potri.017G100200 Potri.018G069700
